beta-Lactam resistance - Lactobacillus taiwanensis
KEGG pathway lta01501
Organism: Lactobacillus taiwanensis (Prokaryotes > Bacteria > Bacilli > Lactobacillus)
Genes are placed on KEGG's reference pathway by orthology. The organism may not use every step.
Class: Human Diseases > Drug resistance: antimicrobial

The beta-lactam antibiotics are the most widely used group of antibiotics, which exert their effect by interfering with the structural crosslinking of peptidoglycans in bacterial cell walls. Over the past decades, a rapid increase in the number of beta-lactam-resistant clinical isolates is observed. Bacterial resistance to beta-lactam antibiotics can be achieved by any of the following strategies: producing inactivating enzymes called beta-lactamases, altering the beta-lactam targets of penicillin-binding proteins (PBPs), reducing transport of beta-lactams into the periplasmic space via changes in porins, and using the mechanisms for exclusion of beta-lactams by way of efflux pumps. Resistance may result from intrinsic properties of organisms, through gene mutations, and through plasmid- and transposon-specified genes.

Interactions and regulation (reference wiring, genes placed by orthology):
  H1A07_09120 [blaI] represses expression of H1A07_08580 [penP].
  H1A07_08580 [penP] inhibits beta-Lactam antibiotics.
  beta-Lactam antibiotics inhibits H1A07_04525 [mrcA]/H1A07_09435 [mrcA], H1A07_02395 [pbp1b] and H1A07_07205 [pbp2A].
  beta-Lactam antibiotics indirectly activates H1A07_00950 [oppA] group (H1A07_00950 [oppA], H1A07_01330 [oppA], H1A07_00955 [oppB], H1A07_00960 [oppC], H1A07_00965 [oppD], H1A07_00970 [oppF]).

Genes:
  H1A07_00950: peptide ABC transporter substrate-binding protein [K15580]
  H1A07_01330: peptide ABC transporter substrate-binding protein [K15580]
  H1A07_00955: ABC transporter permease [K15581]
  H1A07_00960: ABC transporter permease [K15582]
  H1A07_00965: ABC transporter ATP-binding protein [K15583]
  H1A07_00970: ABC transporter ATP-binding protein [K10823]
  H1A07_09120: CopY/TcrY family copper transport repressor [K02171]
  H1A07_08580: serine hydrolase [K17836; EC 3.5.2.6]
  H1A07_04525: PBP1A family penicillin-binding protein [K05366; EC 2.4.99.28, 3.4.16.4]
  H1A07_09435: transglycosylase domain-containing protein [K05366; EC 2.4.99.28, 3.4.16.4]
  H1A07_02395: penicillin-binding protein [K03693]
  H1A07_07205: PBP1A family penicillin-binding protein [K12555; EC 2.4.99.28, 3.4.16.4]
